Organism: Planococcus salinus. Proteins placed by automatic annotation (unreviewed entries).

Sub-pathway: L-glutamate from L-proline
Step 1 of 2: proline dehydrogenase (EC 1.5.5.2). Genes: EEX84_10285 (A0A3M8P5Z2)
  L-proline + a quinone = (S)-1-pyrroline-5-carboxylate + a quinol + H(+) [RHEA:23784]
Step 2 of 2: L-glutamate gamma-semialdehyde dehydrogenase (EC 1.2.1.88). Genes: pruA (EEX84_09290, A0A3M8P7V0)
  L-glutamate 5-semialdehyde + NAD(+) + H2O = L-glutamate + NADH + 2 H(+) [RHEA:30235]

Pathway: L-proline degradation into L-glutamate (amino-acid degradation) in Planococcus salinus.
